Vitamins and Cofactor Biosynthesis in Meiothermus chliarophilus DSM 9957
Subsystem of EMBL GEMs Meiothermus chliarophilus DSM 9957, a genome-scale metabolic model of Meiothermus chliarophilus DSM 9957. It holds 12 reactions and 12 genes.
The model file names no subsystems; reactions are grouped by the subsystem or pathway that their identifiers have in BiGG, VMH, KEGG or MetaCyc, so a group may be only a fragment of its pathway.

- CoA + H2O => 2 H+ + Pantetheine 4'-phosphate + Adenosine 3',5'-bisphosphate in the cytosol. Acyl Carrier Protein Synthase (EC 3.6.1.-), encoded by WP_027891346.1 or WP_027892313.1.
- Chorismate + H+ + IMP + Phosphoenolpyruvate => CO2 + 2 Phosphate + Pyruvate + Futalosine in the cytosol. Futalosine synthase, encoded by WP_027893662.1.
- H2O + Futalosine => Hypoxanthine + De-hypoxanthine futalosine in the cytosol. Futalosine hydrolase (EC 3.2.2.26), encoded by WP_027893936.1.
- 2 S-Adenosyl-L-methionine + 2 Flavodoxin reduced + De-hypoxanthine futalosine => 2 5'-Deoxyadenosine + 2 Flavodoxin semi oxidized + 2 L-Methionine + Cyclic de-hypoxanthine futalosine in the cytosol. Dehypoxanthinylfutalosine cyclase, encoded by WP_027893215.1 or WP_027893663.1.
- Cyclic de-hypoxanthine futalosine => 1,4-Dihydroxy-2-naphthoate + D-Glyceraldehyde in the cytosol. 1,4-dihydroxy-6-naphthoate synthase, encoded by WP_027893637.1.
- 4-Amino-5-hydroxymethyl-2-methylpyrimidine + CTP => 4-Amino-2-methyl-5-phosphomethylpyrimidine + CDP + H+ in the cytosol. Hydroxymethylpyrimidine kinase (CTP), encoded by WP_027893717.1.
- 4-Amino-5-hydroxymethyl-2-methylpyrimidine + UTP => 4-Amino-2-methyl-5-phosphomethylpyrimidine + H+ + UDP in the cytosol. Hydroxymethylpyrimidine kinase (UTP), encoded by WP_027893717.1.
- 4-Amino-5-hydroxymethyl-2-methylpyrimidine + GTP => 4-Amino-2-methyl-5-phosphomethylpyrimidine + GDP + H+ in the cytosol. Hydroxymethylpyrimidine kinase (GTP), encoded by WP_027893717.1.
- D-4'-Phosphopantothenate + CTP + L-Cysteine => N-((R)-4-Phosphopantothenoyl)-L-cysteine + CDP + H+ + Phosphate in the cytosol. Phosphopantothenate-cysteine ligase (EC 6.3.2.5), encoded by WP_027893718.1.
- 2 S-Adenosyl-L-methionine + Coproporphyrinogen III + 2 NADPH + 2 Ferredoxin (oxidized form 4:2) => 2 CO2 + 2 5'-Deoxyadenosine + 2 H+ + 2 L-Methionine + 2 NADP+ + Protoporphyrinogen IX + 2 Ferredoxin (reduced form 4:2) in the cytosol. Oxygen Independent coproporphyrinogen-III oxidase, encoded by WP_051304167.1.
- 2-C-methyl-D-erythritol 2,4-cyclodiphosphate + H+ + Ferredoxin (reduced form 4:2) => 1-hydroxy-2-methyl-2-(E)-butenyl 4-diphosphate + H2O + Ferredoxin (oxidized form 4:2) in the cytosol. 2C-methyl-D-erythritol 2,4 cyclodiphosphate dehydratase, encoded by WP_027892640.1.
- 3 FAD + Protoporphyrinogen IX => 3 FADH2 + Protoporphyrin in the cytosol. Protoporphyrinogen oxidase (anaerobic, FAD), encoded by WP_084542296.1.